Organism: Clostridium acidisoli DSM 12555. Proteins placed by automatic annotation (unreviewed entries).

Member: fructose-bisphosphatase (EC 3.1.3.11). Genes: fbp (SAMN02745134_03158, A0A1W1XU59)
  beta-D-fructose 1,6-bisphosphate + H2O = beta-D-fructose 6-phosphate + phosphate [RHEA:11064]
Member: glucose-6-phosphate isomerase (EC 5.3.1.9). Genes: pgi (SAMN02745134_03321, A0A1W1XVD2)
  alpha-D-glucose 6-phosphate = beta-D-fructose 6-phosphate [RHEA:11816]
Member: triose-phosphate isomerase (EC 5.3.1.1). Genes: tpiA (SAMN02745134_02043, A0A1W1XJG2)
  D-glyceraldehyde 3-phosphate = dihydroxyacetone phosphate [RHEA:18585]
Member: L-serine ammonia-lyase (EC 4.3.1.17). Genes: SAMN02745134_01983 (A0A1W1XIX6)
  L-serine = pyruvate + NH4(+) [RHEA:19169]
Member: pyruvate carboxylase (EC 6.4.1.1). Genes: SAMN02745134_02878 (A0A1W1XRR0)
  hydrogencarbonate + pyruvate + ATP = oxaloacetate + ADP + phosphate + H(+) [RHEA:20844]

Pathway: gluconeogenesis (carbohydrate biosynthesis) in Clostridium acidisoli DSM 12555.
